Organism: Paenirhodobacter populi. Proteins placed by automatic annotation (unreviewed entries).

Sub-pathway: dUMP from dCTP (dUTP route)
Step 2 of 2: dUTP diphosphatase (EC 3.6.1.23). Genes: dut (D2T33_08685, A0A443IXE2)
  dUTP + H2O = dUMP + diphosphate + H(+) [RHEA:10248]

Pathway: dUMP biosynthesis (pyrimidine metabolism) in Paenirhodobacter populi.
